Organism: Pontibacter arcticus. Proteins placed by automatic annotation (unreviewed entries).

Sub-pathway: S-adenosylmethioninamine from S-adenosyl-L-methionine
Step 1 of 1: adenosylmethionine decarboxylase (EC 4.1.1.50). Genes: speH (DP923_07720, A0A364RFN5)
  S-adenosyl-L-methionine + H(+) = S-adenosyl 3-(methylsulfanyl)propylamine + CO2 [RHEA:15981]

Pathway: S-adenosylmethioninamine biosynthesis (amine and polyamine biosynthesis) in Pontibacter arcticus.
